Purine nucleoside salvage in Thalassolituus maritimus

Class: Purine metabolism. Proteins placed by automatic annotation (unreviewed entries).

Member: S-methyl-5'-thioinosine phosphorylase (EC 2.4.2.44). Genes: SAMN05421686_106267 (A0A1N7N9B4)
  S-methyl-5'-thioinosine + phosphate = 5-(methylsulfanyl)-alpha-D-ribose 1-phosphate + hypoxanthine [RHEA:30643]
